Organism: Populus trichocarpa
Source: MapMan bin assignment (PLAZA 5.0)

Alpha subcomplex (16):
LOC18094349, LOC18094483, LOC18106445, LOC18108303, LOC7457406, LOC7459537, LOC7460535, LOC7464409, LOC7468351, LOC7469092, LOC7472493, LOC7472607, LOC7481236, LOC7496509, LOC7498009, Potri.014G100250

Carbonic anhydrase component (3):
- LOC18099259 (gamma carbonic anhydrase 1, mitochondrial)
- LOC7471944 (gamma carbonic anhydrase 1, mitochondrial)
- LOC7454365 (gamma carbonic anhydrase 1, mitochondrial)

Component CAL (2):
- LOC7454570 (gamma carbonic anhydrase-like 2, mitochondrial)
- LOC7454731 (gamma carbonic anhydrase-like 2, mitochondrial)

Beta subcomplex (15):
LOC18093975, LOC18098377, LOC18099852, LOC18105713, LOC7453682, LOC7457835, LOC7459082, LOC7463693, LOC7468959, LOC7474584, LOC7477841, LOC7485513, LOC7487075, LOC7494296, LOC7494677

Component NduFS4 (2):
LOC7465563, LOC7493604

Component NduFS5 (2):
LOC7487782, LOC7495250

Component NduFS6 (1):
- LOC18104197 (NADH dehydrogenase [ubiquinone] iron-sulfur protein 6, mitochondrial)

Component NDUFC1 (2):
LOC18096350, LOC18105215

Component NDUFC2 (2):
LOC7491464, LOC7497550

Component P1 (2):
- LOC7496578 (uncharacterized LOC7496578)
- LOC18094511 (uncharacterized LOC18094511)

Component P2 (2):
LOC18098109 LOC7460063

MapMan bin: Cellular respiration > oxidative phosphorylation > NADH dehydrogenase complex > non-core modules
Identifier: 2.4.1.4
Parent bin: Cellular respiration > oxidative phosphorylation > NADH dehydrogenase complex
Child terms with annotated genes: Cellular respiration > oxidative phosphorylation > NADH dehydrogenase complex > non-core modules > alpha subcomplex (16); Cellular respiration > oxidative phosphorylation > NADH dehydrogenase complex > non-core modules > carbonic anhydrase component (gamma-CA) (3); Cellular respiration > oxidative phosphorylation > NADH dehydrogenase complex > non-core modules > component CAL (2); Cellular respiration > oxidative phosphorylation > NADH dehydrogenase complex > non-core modules > beta subcomplex (15); Cellular respiration > oxidative phosphorylation > NADH dehydrogenase complex > non-core modules > component NduFS4 (2); Cellular respiration > oxidative phosphorylation > NADH dehydrogenase complex > non-core modules > component NduFS5 (2); Cellular respiration > oxidative phosphorylation > NADH dehydrogenase complex > non-core modules > component NduFS6 (1); Cellular respiration > oxidative phosphorylation > NADH dehydrogenase complex > non-core modules > component NDUFC1 (2); Cellular respiration > oxidative phosphorylation > NADH dehydrogenase complex > non-core modules > component NDUFC2 (2); Cellular respiration > oxidative phosphorylation > NADH dehydrogenase complex > non-core modules > component P1 (2); Cellular respiration > oxidative phosphorylation > NADH dehydrogenase complex > non-core modules > component P2 (2)
